Araha.14782s0006 targets
Arabidopsis halleri, PlantRegMap

Method: promoter scan with the factor's binding motif, no further support

Genes with the motif in their promoter (381):
Araha.29100s0003, Araha.6174s0018, Araha.27996s0005, Araha.2611s0005, Araha.6793s0002, Araha.67978s0002, Araha.25299s0009, Araha.30351s0003, Araha.0173s0006, Araha.12850s0001, Araha.69001s0004, Araha.14366s0007, Araha.21305s0009, Araha.0525s0005, Araha.71256s0001, Araha.13488s0001, Araha.2541s0012, Araha.8830s0005, Araha.13696s0005, Araha.24789s0008, Araha.10683s0005, Araha.20719s0003, Araha.15034s0001, Araha.10071s0001, Araha.12200s0003,
Araha.0386s0002, Araha.30022s0002, Araha.39191s0001, Araha.1276s0002, Araha.1615s0003, Araha.31973s0003, Araha.1435s0006, Araha.3362s0032, Araha.5131s0009, Araha.15540s0002, Araha.5702s0001, Araha.22789s0001, Araha.18479s0017, Araha.5556s0002, Araha.4508s0001, Araha.6317s0001, Araha.1408s0001, Araha.1304s0010, Araha.53526s0001, Araha.20565s0005, Araha.2017s0005, Araha.5856s0002, Araha.9059s0006, Araha.19066s0002, Araha.16776s0002,
Araha.6061s0004, Araha.66827s0001, Araha.52381s0001, Araha.26987s0004, Araha.1657s0017, Araha.31973s0002, Araha.18696s0007, Araha.0420s0003, Araha.8967s0001, Araha.2822s0003, Araha.19506s0001, Araha.2138s0008, Araha.0937s0004, Araha.2541s0013, Araha.27996s0004, Araha.12834s0003, Araha.30022s0003, Araha.66739s0003, Araha.5366s0017, Araha.22349s0002, Araha.12988s0014, Araha.2584s0009, Araha.0382s0002, Araha.4507s0006, Araha.7900s0010,
Araha.48377s0001, Araha.37462s0002, Araha.23532s0001, Araha.9875s0001, Araha.0971s0009, Araha.9823s0001, Araha.24071s0005, Araha.17461s0010, Araha.43842s0001, Araha.11713s0001, Araha.37005s0001, Araha.15091s0004, Araha.3093s0026, Araha.0490s0003, Araha.10230s0008, Araha.13920s0015, Araha.30813s0001, Araha.11660s0006, Araha.24038s0001, Araha.34381s0001, Araha.25362s0001, Araha.55507s0002, Araha.2490s0017, Araha.30457s0001, Araha.20765s0002,
Araha.1895s0001, Araha.6343s0009, Araha.3842s0004, Araha.0018s0029, Araha.11756s0359, Araha.4041s0001, Araha.3105s0047, Araha.3772s0001, Araha.9140s0004, Araha.5785s0005, Araha.5002s0003, Araha.47979s0001, Araha.29780s0001, Araha.0881s0011, Araha.17083s0005, Araha.22300s0006, Araha.14376s0008, Araha.14871s0002, Araha.5597s0010, Araha.7614s0002, Araha.9369s0006, Araha.1159s0009, Araha.22099s0003, Araha.3612s0001, Araha.2490s0016,
Araha.1947s0007, Araha.4706s0028, Araha.33151s0001, Araha.61402s0002, Araha.8789s0003, Araha.6410s0001, Araha.51965s0001, Araha.18319s0003, Araha.7640s0005, Araha.43826s0002, Araha.3287s0017, Araha.12691s0004, Araha.17470s0004, Araha.19350s0011, Araha.34499s0001, Araha.1635s0008, Araha.26183s0001, Araha.2584s0014, Araha.11582s0002, Araha.2084s0007, Araha.1918s0013, Araha.21581s0002, Araha.4538s0001, Araha.27578s0001, Araha.69440s0002,
Araha.7876s0001, Araha.45621s0001, Araha.22287s0007, Araha.66529s0001, Araha.15891s0003, Araha.2296s0014, Araha.0569s0004, Araha.2112s0002, Araha.3226s0002, Araha.8413s0004, Araha.6655s0001, Araha.51484s0001, Araha.1261s0008, Araha.1062s0004, Araha.35975s0004, Araha.24900s0002, Araha.12686s0001, Araha.30517s0001, Araha.3362s0014, Araha.17785s0001, Araha.2597s0018, Araha.18361s0001, Araha.3012s0004, Araha.24867s0012, Araha.24071s0004,
Araha.35465s0001, Araha.4425s0028, Araha.6824s0007, Araha.36352s0004, Araha.16626s0001, Araha.3499s0005, Araha.6793s0005, Araha.28815s0001, Araha.7395s0007, Araha.35975s0002, Araha.2474s0028, Araha.3091s0002, Araha.15395s0001, Araha.4860s0016, Araha.36593s0002, Araha.6837s0004, Araha.23701s0003, Araha.72070s0001, Araha.12691s0002, Araha.0525s0004, Araha.22085s0005, Araha.25833s0004, Araha.16313s0004, Araha.4802s0004, Araha.2250s0002,
Araha.22879s0001, Araha.0408s0005, Araha.43982s0002, Araha.21828s0001, Araha.57301s0001, Araha.20846s0010, Araha.2426s0002, Araha.3727s0002, Araha.24293s0001, Araha.3869s0003, Araha.6174s0021, Araha.6581s0002, Araha.2224s0002, Araha.6928s0004, Araha.9140s0003, Araha.4531s0020, Araha.18846s0005, Araha.21908s0006, Araha.13948s0003, Araha.37254s0001, Araha.9006s0002, Araha.12544s0005, Araha.4249s0018, Araha.4860s0015, Araha.37877s0001,
Araha.18829s0001, Araha.5007s0006, Araha.6837s0002, Araha.3034s0028, Araha.4260s0002, Araha.72494s0001, Araha.38299s0002, Araha.15691s0002, Araha.12834s0002, Araha.1252s0017, Araha.11756s0236, Araha.1407s0036, Araha.1906s0011, Araha.12732s0017, Araha.38516s0001, Araha.7837s0008, Araha.0863s0012, Araha.8674s0005, Araha.36759s0001, Araha.28819s0002, Araha.10415s0003, Araha.17735s0001, Araha.2296s0008, Araha.0632s0031, Araha.5150s0008,
Araha.25099s0007, Araha.12075s0002, Araha.11756s0202, Araha.2415s0005, Araha.9346s0001, Araha.0503s0005, Araha.41031s0001, Araha.3405s0003, Araha.1407s0035, Araha.34620s0001, Araha.1164s0002, Araha.35362s0002, Araha.33728s0002, Araha.0632s0013, Araha.4881s0008, Araha.7254s0013, Araha.36079s0001, Araha.15784s0001, Araha.1407s0032, Araha.10136s0005, Araha.7517s0009, Araha.6174s0028, Araha.18075s0006, Araha.22000s0004, Araha.50740s0001,
Araha.43826s0001, Araha.11372s0002, Araha.2763s0001, Araha.6793s0003, Araha.11010s0007, Araha.3425s0002, Araha.29206s0001, Araha.8636s0003, Araha.1304s0009, Araha.4866s0001, Araha.8488s0008, Araha.28457s0002, Araha.11756s0043, Araha.13863s0001, Araha.1906s0002, Araha.10246s0004, Araha.29128s0005, Araha.12776s0004, Araha.18845s0001, Araha.11355s0002, Araha.40655s0001, Araha.27544s0006, Araha.3179s0010, Araha.0368s0013, Araha.11756s0008,
Araha.3868s0013, Araha.5389s0001, Araha.7834s0008, Araha.48111s0001, Araha.4285s0006, Araha.3595s0002, Araha.3451s0014, Araha.18435s0001, Araha.5007s0007, Araha.31136s0005, Araha.9474s0006, Araha.5052s0006, Araha.0650s0017, Araha.3287s0016, Araha.67978s0003, Araha.14221s0001, Araha.4747s0016, Araha.9614s0006, Araha.1138s0006, Araha.6492s0002, Araha.3515s0001, Araha.47829s0001, Araha.52433s0002, Araha.3284s0008, Araha.30351s0004,
Araha.10867s0001, Araha.1654s0002, Araha.67126s0002, Araha.30867s0004, Araha.8306s0016, Araha.12913s0005, Araha.8608s0002, Araha.15627s0016, Araha.37122s0001, Araha.6915s0005, Araha.2756s0003, Araha.25676s0014, Araha.8832s0002, Araha.39649s0001, Araha.11492s0002, Araha.38650s0008, Araha.42531s0001, Araha.3282s0008, Araha.16626s0002, Araha.4706s0029, Araha.6780s0001, Araha.2817s0002, Araha.4758s0002, Araha.8200s0005, Araha.2717s0007,
Araha.50900s0001, Araha.12970s0004, Araha.40563s0001, Araha.27426s0002, Araha.1389s0001, Araha.7109s0005, Araha.4168s0013, Araha.50307s0002, Araha.31765s0001, Araha.4747s0010, Araha.4830s0002, Araha.7837s0004, Araha.17470s0003, Araha.18319s0004, Araha.0374s0005, Araha.29452s0002, Araha.1138s0005, Araha.2504s0013, Araha.8689s0009, Araha.3199s0021, Araha.6040s0005, Araha.2637s0023, Araha.1407s0019, Araha.15828s0002, Araha.11584s0001,
Araha.56668s0002, Araha.7683s0002, Araha.7989s0003, Araha.11074s0001, Araha.1918s0012, Araha.14911s0003
